Organism: Chenopodium quinoa
Source: MapMan bin assignment (MapMan store resource 546)

Genes assigned to this bin (4):
aur62030413-ra, aur62010480-ra, aur62001685-ra, aur62020097-ra

MapMan bin: Redox homeostasis > enzymatic reactive oxygen scavenging > superoxide dismutase activities > iron superoxide dismutase (FSD)
Identifier: 10.2.1.1
Parent bin: Redox homeostasis > enzymatic reactive oxygen scavenging > superoxide dismutase activities
